Pathway: Aminoacyl-tRNA biosynthesis - Sphingorhabdus lacus
KEGG pathway slaa00970
Organism: Sphingorhabdus lacus (Prokaryotes > Bacteria > Alphaproteobacteria > Sphingorhabdus)
Projected from a reference pathway through KEGG orthologs, so not all of it need apply to this organism.
Only part of this genome's gene assignments is listed here.
Class: Genetic Information Processing > Translation

[Reactions]
- L-Tyrosine => L-Tyrosyl-tRNA(Tyr). ATP + L-Tyrosine + tRNA(Tyr) <=> AMP + Diphosphate + L-Tyrosyl-tRNA(Tyr) (R02918, EC 6.1.1.1). Catalysed by tyrosyl-tRNA synthetase: EUU25_05045.
- L-Alanine => L-Alanyl-tRNA. ATP + L-Alanine + tRNA(Ala) <=> AMP + Diphosphate + L-Alanyl-tRNA (R03038, EC 6.1.1.7). Catalysed by alanyl-tRNA synthetase: alaS (EUU25_05705).
- L-Arginine => L-Arginyl-tRNA(Arg). ATP + L-Arginine + tRNA(Arg) <=> AMP + Diphosphate + L-Arginyl-tRNA(Arg) (R03646, EC 6.1.1.19). Catalysed by arginyl-tRNA synthetase: EUU25_06780.
- L-Asparaginyl-tRNA(Asn) => L-Aspartyl-tRNA(Asn). L-Asparaginyl-tRNA(Asn) + L-Glutamate + Orthophosphate + ADP <=> L-Aspartyl-tRNA(Asn) + L-Glutamine + ATP + H2O (R04212, EC 6.3.5.6). Catalysed by aspartyl-tRNA(Asn)/glutamyl-tRNA(Gln) amidotransferase subunit A: gatA (EUU25_05485), EUU25_12125; aspartyl-tRNA(Asn)/glutamyl-tRNA(Gln) amidotransferase subunit B: gatB (EUU25_05480); aspartyl-tRNA(Asn)/glutamyl-tRNA(Gln) amidotransferase subunit C: gatC (EUU25_05490).
- L-Cysteine => L-Cysteinyl-tRNA(Cys). ATP + L-Cysteine + tRNA(Cys) <=> AMP + Diphosphate + L-Cysteinyl-tRNA(Cys) (R03650, EC 6.1.1.16). Catalysed by cysteinyl-tRNA synthetase: EUU25_02945.
- Glutaminyl-tRNA => L-Glutamyl-tRNA(Gln). Glutaminyl-tRNA + L-Glutamate + Orthophosphate + ADP <=> L-Glutamyl-tRNA(Gln) + L-Glutamine + ATP + H2O (R03905, EC 6.3.5.7). Catalysed by aspartyl-tRNA(Asn)/glutamyl-tRNA(Gln) amidotransferase subunit A: gatA, EUU25_12125; aspartyl-tRNA(Asn)/glutamyl-tRNA(Gln) amidotransferase subunit B: gatB; aspartyl-tRNA(Asn)/glutamyl-tRNA(Gln) amidotransferase subunit C: gatC.
- Glycine => Glycyl-tRNA(Gly). ATP + Glycine + tRNA(Gly) <=> AMP + Diphosphate + Glycyl-tRNA(Gly) (R03654, EC 6.1.1.14). Catalysed by glycyl-tRNA synthetase alpha chain: EUU25_08210; glycyl-tRNA synthetase beta chain: EUU25_08205.
- L-Histidine => L-Histidyl-tRNA(His). ATP + L-Histidine + tRNA(His) <=> AMP + Diphosphate + L-Histidyl-tRNA(His) (R03655, EC 6.1.1.21). Catalysed by histidyl-tRNA synthetase: EUU25_10005.
- L-Isoleucine => L-Isoleucyl-tRNA(Ile). ATP + L-Isoleucine + tRNA(Ile) <=> AMP + Diphosphate + L-Isoleucyl-tRNA(Ile) (R03656, EC 6.1.1.5). Catalysed by isoleucyl-tRNA synthetase: EUU25_11735.
- L-Leucine => L-Leucyl-tRNA. ATP + L-Leucine + tRNA(Leu) <=> AMP + Diphosphate + L-Leucyl-tRNA (R03657, EC 6.1.1.4). Catalysed by leucyl-tRNA synthetase: EUU25_12405.
- L-Lysine => L-Lysyl-tRNA. ATP + L-Lysine + tRNA(Lys) <=> AMP + Diphosphate + L-Lysyl-tRNA (R03658, EC 6.1.1.6). Catalysed by lysyl-tRNA synthetase, class I: EUU25_15030.
- L-Methionine => L-Methionyl-tRNA. ATP + L-Methionine + tRNA(Met) <=> AMP + Diphosphate + L-Methionyl-tRNA (R03659, EC 6.1.1.10). Catalysed by methionyl-tRNA synthetase: EUU25_03815.
- L-Methionyl-tRNA + 10-Formyltetrahydrofolate <=> Tetrahydrofolate + N-Formylmethionyl-tRNA (R03940, EC 2.1.2.9). Catalysed by methionyl-tRNA formyltransferase: EUU25_07805.
- L-Phenylalanine => L-Phenylalanyl-tRNA(Phe). ATP + L-Phenylalanine + tRNA(Phe) <=> AMP + Diphosphate + L-Phenylalanyl-tRNA(Phe) (R03660, EC 6.1.1.20). Catalysed by phenylalanyl-tRNA synthetase alpha chain: EUU25_12915; phenylalanyl-tRNA synthetase beta chain: EUU25_12910.
- L-Proline => L-Prolyl-tRNA(Pro). ATP + L-Proline + tRNA(Pro) <=> AMP + Diphosphate + L-Prolyl-tRNA(Pro) (R03661, EC 6.1.1.15). Catalysed by prolyl-tRNA synthetase: EUU25_03905.
- L-Serine => L-Seryl-tRNA(Ser). ATP + L-Serine + tRNA(Ser) <=> AMP + Diphosphate + L-Seryl-tRNA(Ser) (R03662, EC 6.1.1.11). Catalysed by seryl-tRNA synthetase: EUU25_02595.
- L-Threonine => L-Threonyl-tRNA(Thr). ATP + L-Threonine + tRNA(Thr) <=> AMP + Diphosphate + L-Threonyl-tRNA(Thr) (R03663, EC 6.1.1.3). Catalysed by threonyl-tRNA synthetase: thrS (EUU25_11465).
- L-Tryptophan => L-Tryptophanyl-tRNA(Trp). ATP + L-Tryptophan + tRNA(Trp) <=> AMP + Diphosphate + L-Tryptophanyl-tRNA(Trp) (R03664, EC 6.1.1.2). Catalysed by tryptophanyl-tRNA synthetase: trpS (EUU25_01315).
- L-Valine => L-Valyl-tRNA(Val). ATP + L-Valine + tRNA(Val) <=> AMP + Diphosphate + L-Valyl-tRNA(Val) (R03665, EC 6.1.1.9). Catalysed by valyl-tRNA synthetase: EUU25_13245.
- L-Aspartate => L-Aspartyl-tRNA(Asp). tRNA(Asp) + L-Aspartate + ATP <=> L-Aspartyl-tRNA(Asp) + Diphosphate + AMP (R05577, EC 6.1.1.12). Catalysed by aspartyl-tRNA synthetase: aspS (EUU25_05765).
- L-Glutamate => L-Glutamyl-tRNA(Glu). tRNA(Glu) + L-Glutamate + ATP <=> L-Glutamyl-tRNA(Glu) + Diphosphate + AMP (R05578, EC 6.1.1.17). Catalysed by glutamyl-tRNA synthetase: EUU25_14410.
- L-Serine => L-Seryl-tRNA(Sec). ATP + L-Serine + tRNA(Sec) <=> AMP + Diphosphate + L-Seryl-tRNA(Sec) (R08218, EC 6.1.1.11). Catalysed by seryl-tRNA synthetase: EUU25_02595.

[Other genes on the map]
- EUU25_04425: tRNA-Asp [K14221]
